Spermidine biosynthesis in Photorhabdus luminescens

Class: Amine and polyamine biosynthesis. Proteins placed by automatic annotation (unreviewed entries).

Sub-pathway: spermidine from putrescine
Step 1 of 1: spermidine synthase (EC 2.5.1.16). Genes: speE (SAMN02982990_01812, A0A1G5QL95)
  S-adenosyl 3-(methylsulfanyl)propylamine + putrescine = S-methyl-5'-thioadenosine + spermidine + H(+) [RHEA:12721]
